Organism: Gluconacetobacter asukensis. Proteins placed by automatic annotation (unreviewed entries).

Sub-pathway: 7,8-diaminononanoate from 8-amino-7-oxononanoate (SAM route)
Step 1 of 1: adenosylmethionine--8-amino-7-oxononanoate transaminase (EC 2.6.1.62). Genes: bioA (HLH35_07465, A0A7W4P2P6)
  (8S)-8-amino-7-oxononanoate + S-adenosyl-L-methionine = S-adenosyl-4-methylsulfanyl-2-oxobutanoate + (7R,8S)-7,8-diammoniononanoate [RHEA:16861]

Sub-pathway: biotin from 7,8-diaminononanoate
Step 1 of 2: dethiobiotin synthase (EC 6.3.3.3). Genes: bioD (HLH35_07450, A0A7W4NZJ4)
  (7R,8S)-7,8-diammoniononanoate + CO2 + ATP = (4R,5S)-dethiobiotin + ADP + phosphate + 3 H(+) [RHEA:15805]
Step 2 of 2: biotin synthase (EC 2.8.1.6). Genes: bioB (HLH35_09205, A0A7W4J068)
  (4R,5S)-dethiobiotin + (sulfur carrier)-SH + 2 reduced [2Fe-2S]-[ferredoxin] + 2 S-adenosyl-L-methionine = (sulfur carrier)-H + biotin + 2 5'-deoxyadenosine + 2 L-methionine + 2 oxidized [2Fe-2S]-[ferredoxin] [RHEA:22060]

Not placed at a step:
Member: 8-amino-7-oxononanoate synthase (EC 2.3.1.47). Genes: bioF (HLH35_07460, A0A7W4NZT7)
  6-carboxyhexanoyl-[ACP] + L-alanine + H(+) = (8S)-8-amino-7-oxononanoate + holo-[ACP] + CO2 [RHEA:42288]

Pathway: biotin biosynthesis (cofactor biosynthesis) in Gluconacetobacter asukensis.
